Pyruvate fermentation to lactate in Collinsella tanakaei YIT 12063

Class: Fermentation. Proteins placed by automatic annotation (unreviewed entries).

Sub-pathway: (S)-lactate from pyruvate
Step 1 of 1: L-lactate dehydrogenase (EC 1.1.1.27). Genes: ldh (HMPREF9452_00165, G1WFQ2)
  (S)-lactate + NAD(+) = pyruvate + NADH + H(+) [RHEA:23444]
